One subsystem of EMBL GEMs Paracoccus seriniphilus DSM 14827, a genome-scale metabolic model of Paracoccus seriniphilus DSM 14827: 3 reactions and 5 genes.
The model file names no subsystems; reactions are grouped by the subsystem or pathway that their identifiers have in BiGG, VMH, KEGG or MetaCyc, so a group may be only a fragment of its pathway.

reaction | equation | compartment | EC | gene rule | PMID
Acyl-CoA dehydrogenase (butanoyl-CoA) | Crotonoyl-CoA + H+ + NADH → Butanoyl-CoA + NAD+ | cytosol | 1.3.99.2 | WP_089344468.1 or WP_089345924.1 | -
Acyl-CoA dehydrogenase (hexanoyl-CoA) | H+ + Trans-Hex-2-enoyl-CoA + NADH → Hexanoyl-CoA (n-C6:0CoA) + NAD+ | cytosol | 1.3.1.44 | WP_089344468.1 or WP_089345924.1 | -
Fatty acid  CoA ligase  tetradecanoate | ATP + CoA + Tetradecanoate (n-C14:0) → AMP + Diphosphate + Tetradecanoyl-CoA (n-C14:0CoA) | cytosol | - | WP_089342577.1 or WP_089343337.1 or WP_089344188.1 | -

Subsystem: Fatty Acid Degradation